Anthocyanin biosynthesis (delphinidin 3-O-glucoside)

Organism: Oryza punctata
Source: Plant Reactome R-OPU-1119514; GO: anthocyanin-containing compound metabolic process (GO:0046283)

Inferred computationally, by protein orthology, from the curated rice pathway; names of forms and residue numbers follow that pathway's proteins.

Parent pathway: Secondary metabolism

Steps:

1. leucodelphinidin+O2+alpha-ketoglutarate->delphinidin+H2O+CO2+succinate
Reaction: leucodelphinidin + O2 + 2OG → delphinidin + H2O + CO2 + SUCCA
Location: cytosol
Enzyme or catalyst: OPUNC01G16580, dioxygenase activity
Where:
  leucodelphinidin = flavan-3,3',4,4',5,5',7-heptol
  2OG = 2-oxoglutarate(2-)
  SUCCA = succinate(2-)

Members (1): OPUNC01G16580